A KEGG organism pathway
Organism: Pelodiscus sinensis (Chinese soft-shelled turtle) (Eukaryotes > Animals > Reptiles > Testudines)
Genes are placed on KEGG's reference pathway by orthology. The organism may not use every step.

## Reactions
* Thiamin monophosphate => Thiamine. Thiamin monophosphate + H2O <=> Thiamine + Orthophosphate (R02135, EC 3.1.3.1, 3.1.3.2). Catalysed by alkaline phosphatase: ALPI (102450314), ALPL (102457585); low molecular weight phosphotyrosine protein phosphatase: ACP1 (102452925).
* Thiamine => Thiamin diphosphate. ATP + Thiamine <=> AMP + Thiamin diphosphate (R00619, EC 2.7.6.2). Catalysed by thiamine pyrophosphokinase: TPK1 (102443666).
* Thiamin diphosphate => Thiamin monophosphate. Thiamin diphosphate + H2O <=> Thiamin monophosphate + Orthophosphate (R00615, EC 3.6.1.15). Catalysed by nucleoside-triphosphatase: NTPCR (102463075).
* Thiamin diphosphate => Thiamin triphosphate. Thiamin diphosphate + ADP <=> Thiamin triphosphate + AMP (R11319, EC 2.7.4.3). Catalysed by adenylate kinase: 102447890, AK5 (102450100), AK1 (102455130), AK8 (102456434), AK7 (102461588), AK2 (102461779), AK4 (106732152).
* [Enzyme]-cysteine + L-Cysteine => [Enzyme]-S-sulfanylcysteine. [Enzyme]-cysteine + L-Cysteine <=> [Enzyme]-S-sulfanylcysteine + L-Alanine (R07460, EC 2.8.1.7). Catalysed by cysteine desulfurase: NFS1 (102455803).

This pathway is Thiamine metabolism - Pelodiscus sinensis (Chinese soft-shelled turtle).
KEGG pathway pss00730
Class: Metabolism > Metabolism of cofactors and vitamins
